A KEGG organism pathway
Organism: Alistipes shahii (Prokaryotes > Bacteria > Bacteroidota > Alistipes)
Projected from a reference pathway through KEGG orthologs, so not all of it need apply to this organism.

Reactions
* di-trans,poly-cis-Undecaprenyl diphosphate => di-trans,poly-cis-Undecaprenyl phosphate. di-trans,poly-cis-Undecaprenyl diphosphate + H2O <=> di-trans,poly-cis-Undecaprenyl phosphate + Orthophosphate (R05627, EC 3.6.1.27). Catalysed by undecaprenyl-diphosphatase: AL1_17300; undecaprenyl-diphosphatase: AL1_18140.

Name of this pathway: Teichoic acid biosynthesis - Alistipes shahii
KEGG pathway ash00552
Class: Metabolism > Glycan biosynthesis and metabolism

Teichoic acids (TAs) are a class of cell surface glycopolymers found in the cell wall of Gram-positive bacteria. They are anionic polymers consisting of glycerol phosphate (GroP) or ribitol phosphate (RboP) repeat units linked by phosphodiester bonds. There are two types of teichoic acids: wall teichoic acid (WTA), which is attached to peptidoglycan by a disaccharide linkage unit, and lipoteichoic acid (LTA), which is attached to the plasma membrane by the Glc-DAG anchor. The repat units of both WTA and LTA may further be modified by glycosyl residues and/or D-alanine esters, generating structural variations.
